UMP biosynthesis via salvage pathway in Canis lupus dingo

Class: Pyrimidine metabolism. Proteins placed by automatic annotation (unreviewed entries).

Sub-pathway: UMP from uridine
Step 1 of 1: uridine/cytidine kinase (EC 2.7.1.48). Genes: UCKL1 (A0A8C0JKK1), UCK2 (A0A8C0JM83)
  uridine + ATP = UMP + ADP + H(+) [RHEA:16825]
  cytidine + ATP = CMP + ADP + H(+) [RHEA:24674]
Step 1 of 1: uridine/cytidine kinase (EC 2.7.1.48). Genes: UCK2 (A0A8C0JMQ7), UCK1 (A0A8C0LNT3)
  cytidine + ATP = CMP + ADP + H(+) [RHEA:24674]
  uridine + ATP = UMP + ADP + H(+) [RHEA:16825]
